EMBL GEMs Weissella bombi R 53094: Amino acids and related molecules
Organism: Weissella bombi R 53094
8 reactions and 6 genes.
The model file names no subsystems; reactions are grouped by the subsystem or pathway that their identifiers have in BiGG, VMH, KEGG or MetaCyc, so a group may be only a fragment of its pathway.

1. Tetrahydrodipicolinate acetyltransferase, EC 2.3.1.-, 2.3.1.89
   Acetyl-CoA + H2O + 2,3,4,5-Tetrahydrodipicolinate → CoA + N Acetyl L 2 amino 6 oxopimelate  (cytosol)
   Genes: WP_092462328.1

2. Acetyl L L diaminopimelate aminotransferase
   L-Glutamate + N Acetyl L 2 amino 6 oxopimelate → 2-Oxoglutarate + N6 Acetyl LL 2 6 diaminopimelate  (cytosol)
   Genes: WP_092461618.1

3. N6 acetyl LL 2 6 diaminoheptanedioate amidohydrolase
   H2O + N6 Acetyl LL 2 6 diaminopimelate ⇌ LL-2,6-Diaminoheptanedioate + Acetate  (cytosol)
   Genes: WP_092462326.1

4. Tryptophanase  L cysteine, EC 4.4.1.1, 4.4.1.28, 4.4.1.8
   L-Cysteine + H2O → H+ + Hydrogen sulfide + Ammonium + Pyruvate  (cytosol)
   Genes: WP_092463596.1

5. L methionine R oxide reductase  trdrd
   Reduced thioredoxin + L methionine R oxide → H2O + L-Methionine + Oxidized thioredoxin  (cytosol)
   Genes: WP_092461422.1

6. L methionine R oxide  H2O2
   Hydrogen peroxide + L-Methionine → H2O + L methionine R oxide  (cytosol)
   Genes: WP_092461422.1

7. L methionine S oxide reductase  H2O2
   Hydrogen peroxide + L-Methionine → H2O + L Methionine S oxide  (cytosol)
   Genes: WP_092461423.1

8. L methionine S oxide reductase  trdrd, EC 1.8.4.13, 1.8.4.14
   Reduced thioredoxin + L Methionine S oxide → H2O + L-Methionine + Oxidized thioredoxin  (cytosol)
   Genes: WP_092461423.1